Carbohydrate-active enzymes of one genome, by CAZy family (locus or protein name [GenBank protein]).
Glycoside Hydrolases (GH) in 39 proteins; GlycosylTransferases (GT) in 35 proteins; Polysaccharide Lyases (PL) in 7 proteins; Carbohydrate Esterases (CE) in 6 proteins; Auxiliary Activitys (AA) in 1 proteins; Carbohydrate-Binding Modules (CBM) in 9 proteins

GH1
  EGX42_09130 [AYW83116.1]
GH2
  EGX42_06805 [AYW82694.1]
GH3
  EGX42_06995 [AYW85587.1]
  EGX42_11090 [AYW83468.1]
  EGX42_01275 [AYW81721.1]
GH4
  EGX42_17995 [AYW84658.1]
GH5
  EGX42_13040 [AYW83795.1]
GH8
  EGX42_17665 (fragment) [AYW85701.1]
GH13
  EGX42_13815 (TreC) [AYW83928.1]
  EGX42_16080 [AYW84325.1]
GH20
  EGX42_22560 [AYW85747.1]
GH23
  EGX42_04095 (MltF) [AYW82214.1]
  EGX42_12820 (MltC) [AYW83758.1]
  EGX42_14390 [AYW84027.1]
  EGX42_04455 [AYW82279.1]
GH23+CBM50+CBM50
  EGX42_02605 [AYW81958.1]
GH31
  EGX42_12245 [AYW83660.1]
GH36
  EGX42_09880 [AYW83251.1]
GH42
  EGX42_12265 [AYW83664.1]
GH53
  EGX42_12270 [AYW83665.1]
GH73
  EGX42_21240 (FlgJ) [AYW85233.1]
GH77
  EGX42_17795 [AYW84620.1]
GH94
  EGX42_11060 [AYW83463.1]
GH102
  EGX42_02280 [AYW81903.1]
GH103
  EGX42_06045 [AYW82561.1]
  EGX42_03595 [AYW82125.1]
GH105
  EGX42_12200 [AYW83651.1]
GH130
  EGX42_07290 [AYW82783.1]
GH154
  EGX42_12215 [AYW83654.1]
GH192
  EGX42_11050 [AYW83461.1]
GHnc
  EGX42_12885 [AYW83767.1]
  EGX42_10425 [AYW83351.1]
  EGX42_12915 [AYW83772.1]
  EGX42_10410 [AYW83348.1]
  EGX42_07055 (MltG) [AYW85589.1]
GT1
  EGX42_06555 (fragment) [AYW82649.1]
GT2
  EGX42_06565 [AYW82651.1]
  EGX42_04545 [AYW82296.1]
  EGX42_18085 [AYW84675.1]
  EGX42_08330 [AYW82972.1]
  EGX42_21805 [AYW85333.1]
  EGX42_16705 [AYW84434.1]
  EGX42_21760 [AYW85325.1]
GT4
  EGX42_21780 [AYW85328.1]
  EGX42_21795 [AYW85331.1]
GT5
  EGX42_17365 (GlgA) [AYW84544.1]
GT9
  EGX42_16720 (RfaF) [AYW84437.1]
  EGX42_16715 (RfaC) [AYW84436.1]
  EGX42_14570 (RfaQ) [AYW85669.1]
GT19
  EGX42_02455 [AYW81937.1]
GT25
  EGX42_01570 [AYW81776.1]
GT26
  EGX42_15505 [AYW84226.1]
GT28
  EGX42_14800 (MurG) [AYW84099.1]
GT30
  EGX42_16710 [AYW84435.1]
GT35
  EGX42_17360 [AYW84543.1]
  EGX42_17785 (fragment) [AYW84619.1]
GT41
  EGX42_22465 [AYW85455.1]
GT51
  EGX42_17885 [AYW84638.1]
  EGX42_19780 [AYW84977.1]
  EGX42_01205 (PbpC) [AYW81709.1]
  EGX42_14995 [AYW84136.1]
GT56
  EGX42_15515 [AYW84228.1]
GT60
  EGX42_03620 [AYW82130.1]
GT83
  EGX42_04560 [AYW82299.1]
GT108
  EGX42_07285 [AYW82782.1]
GT119
  EGX42_14805 (FtsW) [AYW84100.1]
  EGX42_22735 (RodA) [AYW85498.1]
GT120
  EGX42_15510 [AYW84227.1]
GT121
  EGX42_14565 [AYW84058.1]
GT135
  EGX42_21785 (fragment) [AYW85329.1]
PL2
  EGX42_08065 [AYW82923.1]
  EGX42_17650 [AYW84597.1]
PL8
  EGX42_01995 [AYW81853.1]
PL17
  EGX42_20340 [AYW85075.1]
PL22
  EGX42_08115 [AYW82932.1]
PL38
  EGX42_20370 [AYW85080.1]
  EGX42_20345 [AYW85076.1]
CE4
  EGX42_02640 (fragment) [AYW81964.1]
CE4+GH153
  EGX42_08335 (PgaB) [AYW82973.1]
CE8
  EGX42_14525 [AYW84050.1]
CE9
  EGX42_22590 [AYW85476.1]
  EGX42_12190 (NagA) [AYW83649.1]
CE11
  EGX42_14770 [AYW85671.1]
AA10
  EGX42_22370 [AYW85437.1]
CBM12
  EGX42_18885 [AYW84815.1]
CBM32
  EGX42_17645 [AYW84596.1]
CBM34+GH13
  EGX42_22255 [AYW85415.1]
CBM48+GH13
  EGX42_17375 (GlgX) [AYW84545.1]
  EGX42_17380 (GlgB) [AYW84546.1]
CBM50
  EGX42_19580 (NlpD) [AYW84940.1]
  EGX42_06155 (MepM) [AYW82579.1]
CBM50+CBM50
  EGX42_18550 (AmiB) [AYW84758.1]

Name of this entry: Yersinia pestis FDAARGOS_602.